A KEGG organism pathway
Organism: Aquicella siphonis (Prokaryotes > Bacteria > other Gammaproteobacteria > Aquicella)
The steps and any description are KEGG's general ones. This genome's genes are matched to them by orthology.

Reactions:
* Testosterone => Androstenedione. Testosterone + NAD+ <=> Androstenedione + NADH + H+ (R01836, EC 1.1.1.51). Catalysed by 3(or 17)beta-hydroxysteroid dehydrogenase: cpnA_2 (AQUSIP_13610).
* Testosterone => Androstenedione. Testosterone + NADP+ <=> Androstenedione + NADPH + H+ (R01838, EC 1.1.1.51). Catalysed by 3(or 17)beta-hydroxysteroid dehydrogenase: cpnA_2.
* Epiandrosterone => 5alpha-Androstane-3,17-dione. Epiandrosterone + NAD+ <=> 5alpha-Androstane-3,17-dione + NADH + H+ (R09956, EC 1.1.1.51). Catalysed by 3(or 17)beta-hydroxysteroid dehydrogenase: cpnA_2.
* Dehydroepiandrosterone => 5-Androstene-3,17-dione. Dehydroepiandrosterone + NAD+ <=> 5-Androstene-3,17-dione + NADH + H+ (R09957, EC 1.1.1.51). Catalysed by 3(or 17)beta-hydroxysteroid dehydrogenase: cpnA_2.

The pathway described above: Steroid degradation - Aquicella siphonis
KEGG pathway asip00984
Class: Metabolism > Xenobiotics biodegradation and metabolism
